Phytohormone action > abscisic acid > perception and signalling > signal transducer (RHA2)
Elaeis guineensis, MapMan bin assignment (PLAZA 5.0)

Identifier: 11.1.2.3
Parent bin: Phytohormone action > abscisic acid > perception and signalling

Genes assigned to this bin (2):
- p5.00_sc00164_p0041
- p5.00_sc00036_p0132
